Cysteine and methionine metabolism in Geoglobus acetivorans
Subsystem of KBase model GCF_000789255.1, a genome-scale metabolic model of Geoglobus acetivorans. It holds 10 reactions and 7 genes.
The model file names no subsystems; reactions are grouped by the subsystem or pathway that their identifiers have in BiGG, VMH, KEGG or MetaCyc, so a group may be only a fragment of its pathway.

reaction | equation | compartment | EC | gene rule | PMID
S-Adenosyl-L-homocysteine hydrolase | H2O + S-Adenosyl-homocysteine <=> Homocysteine + Adenosine | cytosol | 3.3.1.1 | GACE_RS08575 | -
5-Methyltetrahydropteroyltri-L-glutamate:L-homocysteine S-methyltransferase | Homocysteine + 5-Methyltetrahydropteroyltri-L-glutamate <=> L-Methionine + Tetrahydropteroyltri-L-glutamate | cytosol | 2.1.1.14 | GACE_RS05065 | -
ATP:L-methionine S-adenosyltransferase | H2O + ATP + L-Methionine => Phosphate + PPi + S-Adenosyl-L-methionine + H+ | cytosol | 2.5.1.6 | GACE_RS03985 | -
S-adenosyl-L-methionine carboxy-lyase [(5-deoxy-5-adenosyl)(3-aminopropyl)methylsulfonium-forming] | S-Adenosyl-L-methionine + H+ => CO2 + S-Adenosylmethioninamine | cytosol | 4.1.1.50 | speD and speD | -
S-Adenosylmethioninamine:putrescine 3-aminopropyltransferase | Putrescine + S-Adenosylmethioninamine => H+ + 5-Methylthioadenosine + Spermidine | cytosol | 2.5.1.16 | speE | -
S-methyl-5'-thioadenosine:phosphate S-methyl-5-thio-alpha-D-ribosyl-transferase | Phosphate + 5-Methylthioadenosine <=> Adenine + methylthioribose-1-phosphate | cytosol | 2.4.2.28 | mtnP | -
5-Methylthio-5-deoxy-D-ribose-1-phosphate ketol-isomerase | methylthioribose-1-phosphate <=> methylthioribulose-1-phosphate | cytosol | 5.3.1.23 | GACE_RS06595 | -
Succinyl-CoA:L-homoserine O-succinyltransferase | Succinyl-CoA + L-Homoserine => CoA + O-Succinyl-L-homoserine | cytosol | 2.3.1.46 | - | -
O4-succinyl-L-homoserine:hydrogen sulfide S-(3-amino-3-carboxypropyl)transferase | H2S + O-Succinyl-L-homoserine => Succinate + Homocysteine | cytosol | 2.5.1.-, 2.5.1.48 | - | -
L-Cysteine hydrogen-sulfide-lyase (deaminating; pyruvate-forming) | NH3 + Pyruvate + H+ + H2S => H2O + L-Cysteine | cytosol | 4.1.99.1, 4.4.1.1, 4.4.1.28 | - | -